MapMan bin: Protein modification > lipidation > glycophosphatidylinositol (GPI) anchor addition > GPI pre-assembly > GPI N-acetylglucosamine transferase complex > component PIG-P
Species: Ananas comosus
Database: MapMan bin assignment (PLAZA 5.0)
Identifier: 18.3.4.1.1.4
Parent bin: Protein modification > lipidation > glycophosphatidylinositol (GPI) anchor addition > GPI pre-assembly > GPI N-acetylglucosamine transferase complex

Genes assigned to this bin (2):
- Aco030931
- LOC109713879 (phosphatidylinositol N-acetylglucosaminyltransferase subunit P-like)
